Organism: Staphylococcus argenteus. Proteins placed by automatic annotation (unreviewed entries).

Sub-pathway: betaine from betaine aldehyde
Step 1 of 1: betaine-aldehyde dehydrogenase (EC 1.2.1.8); choline dehydrogenase (EC 1.1.99.1). Genes: betA (BN1326_150116, A0A7U7JRI8)
  betaine aldehyde + NAD(+) + H2O = glycine betaine + NADH + 2 H(+) [RHEA:15305]
  choline + A = betaine aldehyde + AH2 [RHEA:17433]

Pathway: betaine biosynthesis via choline pathway (amine and polyamine biosynthesis) in Staphylococcus argenteus.
